Organism: Spirosoma pollinicola. Proteins placed by automatic annotation (unreviewed entries).

Member: UDP-N-acetylmuramate dehydrogenase (EC 1.3.1.98). Genes: murB (CWM47_11170, A0A2K8YXI5)
  UDP-N-acetyl-alpha-D-muramate + NADP(+) = UDP-N-acetyl-3-O-(1-carboxyvinyl)-alpha-D-glucosamine + NADPH + H(+) [RHEA:12248]
Member: glutamate racemase (EC 5.1.1.3). Genes: murI (CWM47_19920, A0A2K8Z216)
  L-glutamate = D-glutamate [RHEA:12813]
Member: UDP-N-acetylmuramoyl-L-alanine--D-glutamate ligase (EC 6.3.2.9). Genes: murD (CWM47_23920, A0A2K8Z408)
  UDP-N-acetyl-alpha-D-muramoyl-L-alanine + D-glutamate + ATP = UDP-N-acetyl-alpha-D-muramoyl-L-alanyl-D-glutamate + ADP + phosphate + H(+) [RHEA:16429]
Member: UDP-N-acetylglucosamine 1-carboxyvinyltransferase (EC 2.5.1.7). Genes: murA (CWM47_24365, A0A2K8Z4B1)
  phosphoenolpyruvate + UDP-N-acetyl-alpha-D-glucosamine = UDP-N-acetyl-3-O-(1-carboxyvinyl)-alpha-D-glucosamine + phosphate [RHEA:18681]
Member: UDP-N-acetylmuramate--L-alanine ligase (EC 6.3.2.8). Genes: murC (CWM47_23935, A0A2K8Z436)
  UDP-N-acetyl-alpha-D-muramate + L-alanine + ATP = UDP-N-acetyl-alpha-D-muramoyl-L-alanine + ADP + phosphate + H(+) [RHEA:23372]
Member: UDP-N-acetylmuramoyl-L-alanyl-D-glutamate--2,6-diaminopimelate ligase (EC 6.3.2.13). Genes: murE (CWM47_23865, A0A2K8Z402)
  UDP-N-acetyl-alpha-D-muramoyl-L-alanyl-D-glutamate + meso-2,6-diaminopimelate + ATP = UDP-N-acetyl-alpha-D-muramoyl-L-alanyl-gamma-D-glutamyl-meso-2,6-diaminopimelate + ADP + phosphate + H(+) [RHEA:23676]
Member: peptidoglycan glycosyltransferase (EC 2.4.99.28). Genes: mtgA (CWM47_00800, A0A2K8ZB64)
  [GlcNAc-(1->4)-Mur2Ac(oyl-L-Ala-gamma-D-Glu-L-Lys-D-Ala-D-Ala)](n)-di-trans,octa-cis-undecaprenyl diphosphate + beta-D-GlcNAc-(1->4)-Mur2Ac(oyl-L-Ala-gamma-D-Glu-L-Lys-D-Ala-D-Ala)-di-trans,octa-cis-undecaprenyl diphosphate = [GlcNAc-(1->4)-Mur2Ac(oyl-L-Ala-gamma-D-Glu-L-Lys-D-Ala-D-Ala)](n+1)-di-trans,octa-cis-undecaprenyl diphosphate + di-trans,octa-cis-undecaprenyl diphosphate + H(+) [RHEA:23708]
Member: UDP-N-acetylmuramoyl-tripeptide--D-alanyl-D-alanine ligase (EC 6.3.2.10). Genes: murF (CWM47_05385, A0A2K8YUJ1)
  D-alanyl-D-alanine + UDP-N-acetyl-alpha-D-muramoyl-L-alanyl-gamma-D-glutamyl-meso-2,6-diaminopimelate + ATP = UDP-N-acetyl-alpha-D-muramoyl-L-alanyl-gamma-D-glutamyl-meso-2,6-diaminopimeloyl-D-alanyl-D-alanine + ADP + phosphate + H(+) [RHEA:28374]
Member: phospho-N-acetylmuramoyl-pentapeptide-transferase (EC 2.7.8.13). Genes: mraY (CWM47_23870, A0A2K8Z425)
  UDP-N-acetyl-alpha-D-muramoyl-L-alanyl-gamma-D-glutamyl-meso-2,6-diaminopimeloyl-D-alanyl-D-alanine + di-trans,octa-cis-undecaprenyl phosphate = di-trans,octa-cis-undecaprenyl diphospho-N-acetyl-alpha-D-muramoyl-L-alanyl-D-glutamyl-meso-2,6-diaminopimeloyl-D-alanyl-D-alanine + UMP [RHEA:28386]
Member: undecaprenyldiphospho-muramoylpentapeptide beta-N-acetylglucosaminyltransferase (EC 2.4.1.227). Genes: murG (CWM47_23930, A0A2K8Z486)
  di-trans,octa-cis-undecaprenyl diphospho-N-acetyl-alpha-D-muramoyl-L-alanyl-D-glutamyl-meso-2,6-diaminopimeloyl-D-alanyl-D-alanine + UDP-N-acetyl-alpha-D-glucosamine = di-trans,octa-cis-undecaprenyl diphospho-[N-acetyl-alpha-D-glucosaminyl-(1->4)]-N-acetyl-alpha-D-muramoyl-L-alanyl-D-glutamyl-meso-2,6-diaminopimeloyl-D-alanyl-D-alanine + UDP + H(+) [RHEA:31227]
Other members. Genes: CWM47_19375 (A0A2K8Z1M8)

Pathway: peptidoglycan biosynthesis (cell wall biogenesis) in Spirosoma pollinicola.
